A KEGG organism pathway
Organism: Pseudomonas asturiensis (Prokaryotes > Bacteria > other Gammaproteobacteria > Pseudomonas)
Genes are placed on KEGG's reference pathway by orthology. The organism may not use every step.

[Reaction sequence 1]
1. Pyruvate + Thiamin diphosphate => 2-(alpha-Hydroxyethyl)thiamine diphosphate. Pyruvate + Thiamin diphosphate <=> 2-(alpha-Hydroxyethyl)thiamine diphosphate + CO2 (R00014, EC 1.2.4.1). Catalysed by pyruvate dehydrogenase E1 component: aceE (N015_03130).
2. 2-(alpha-Hydroxyethyl)thiamine diphosphate + Enzyme N6-(lipoyl)lysine <=> [Dihydrolipoyllysine-residue acetyltransferase] S-acetyldihydrolipoyllysine + Thiamin diphosphate (R03270, EC 1.2.4.1). Catalysed by pyruvate dehydrogenase E1 component: aceE.
3. [Dihydrolipoyllysine-residue acetyltransferase] S-acetyldihydrolipoyllysine => Acetyl-CoA + Enzyme N6-(dihydrolipoyl)lysine. Acetyl-CoA + Enzyme N6-(dihydrolipoyl)lysine <=> CoA + [Dihydrolipoyllysine-residue acetyltransferase] S-acetyldihydrolipoyllysine (R02569, EC 2.3.1.12). Catalysed by pyruvate dehydrogenase E2 component (dihydrolipoyllysine-residue acetyltransferase): aceF (N015_03125).
* Alternative to steps 1-3: Pyruvate => Acetyl-CoA. Pyruvate + CoA + NAD+ <=> Acetyl-CoA + CO2 + NADH + H+ (R00209, EC 1.2.1.104). Catalysed by pyruvate dehydrogenase E1 component: aceE; dihydrolipoyl dehydrogenase: lpdA (N015_16895); pyruvate dehydrogenase E2 component (dihydrolipoyllysine-residue acetyltransferase): aceF.
4. Enzyme N6-(dihydrolipoyl)lysine <=> Enzyme N6-(lipoyl)lysine. Enzyme N6-(dihydrolipoyl)lysine + NAD+ <=> Enzyme N6-(lipoyl)lysine + NADH + H+ (R07618, EC 1.8.1.4). Catalysed by dihydrolipoyl dehydrogenase: lpdA.

[Reaction sequence 2]
1. Octanoyl-[acp] => [Lipoyl-carrier protein E2]-N6-octanoyl-L-lysine. Octanoyl-[acp] + Lipoyl-carrier protein E2 <=> [Lipoyl-carrier protein E2]-N6-octanoyl-L-lysine + Acyl-carrier protein (R12427, EC 2.3.1.181). Catalysed by lipoyl(octanoyl) transferase: lipB (N015_23155).
2. [Lipoyl-carrier protein E2]-N6-octanoyl-L-lysine => Enzyme N6-(dihydrolipoyl)lysine. [Lipoyl-carrier protein E2]-N6-octanoyl-L-lysine + [Fe-S] cluster scaffold protein carrying a [4Fe-4S]2+ cluster + 2 S-Adenosyl-L-methionine + 2 Reduced [2Fe-2S] ferredoxin + 8 H+ <=> Enzyme N6-(dihydrolipoyl)lysine + [Fe-S] cluster scaffold protein + 2 Hydrogen sulfide + 4 Fe2+ + 2 L-Methionine + 2 5'-Deoxyadenosine + 2 Oxidized [2Fe-2S] ferredoxin (R12423, EC 2.8.1.8). Catalysed by lipoyl synthase: lipA (N015_23150).
3. From the substrate of step 1: Octanoyl-[acp] => [Glycine cleavage system H]-N6-octanoyl-L-lysine. Octanoyl-[acp] + Glycine cleavage system H <=> [Glycine cleavage system H]-N6-octanoyl-L-lysine + Acyl-carrier protein (R12428, EC 2.3.1.181). Catalysed by lipoyl(octanoyl) transferase: lipB.
4. [Glycine cleavage system H]-N6-octanoyl-L-lysine => Dihydrolipoylprotein. [Glycine cleavage system H]-N6-octanoyl-L-lysine + [Fe-S] cluster scaffold protein carrying a [4Fe-4S]2+ cluster + 2 S-Adenosyl-L-methionine + 2 Reduced [2Fe-2S] ferredoxin + 8 H+ <=> Dihydrolipoylprotein + [Fe-S] cluster scaffold protein + 2 Hydrogen sulfide + 4 Fe2+ + 2 L-Methionine + 2 5'-Deoxyadenosine + 2 Oxidized [2Fe-2S] ferredoxin (R12424, EC 2.8.1.8). Catalysed by lipoyl synthase: lipA.

[Reaction sequence 3]
1. Glycine + Lipoylprotein <=> [Protein]-S8-aminomethyldihydrolipoyllysine + CO2 (R03425, EC 1.4.4.2). Catalysed by glycine cleavage system P protein (glycine dehydrogenase): gcvP (N015_06160).
2. [Protein]-S8-aminomethyldihydrolipoyllysine + Tetrahydrofolate <=> Dihydrolipoylprotein + 5,10-Methylenetetrahydrofolate + Ammonia (R04125, EC 2.1.2.10). Catalysed by glycine cleavage system T protein (aminomethyltransferase): gcvT (N015_25620), gcvT (N015_06155).
3. Dihydrolipoylprotein <=> Lipoylprotein. Dihydrolipoylprotein + NAD+ <=> Lipoylprotein + NADH + H+ (R03815, EC 1.8.1.4). Catalysed by dihydrolipoyl dehydrogenase: lpdA.
4. From the substrate of step 2: Glycine + Tetrahydrofolate => Ammonia + 5,10-Methylenetetrahydrofolate. Glycine + Tetrahydrofolate + NAD+ <=> 5,10-Methylenetetrahydrofolate + Ammonia + CO2 + NADH + H+ (R01221, EC 1.4.1.27). Catalysed by glycine cleavage system P protein (glycine dehydrogenase): gcvP; dihydrolipoyl dehydrogenase: lpdA; glycine cleavage system T protein (aminomethyltransferase): gcvT; glycine cleavage system H protein: gcvH (N015_25615), gcvH (N015_06165).

[Further reactions]
* 2-Oxoglutarate + Thiamin diphosphate => 3-Carboxy-1-hydroxypropyl-ThPP. 2-Oxoglutarate + Thiamin diphosphate <=> 3-Carboxy-1-hydroxypropyl-ThPP + CO2 (R00621, EC 1.2.4.2). Catalysed by 2-oxoglutarate dehydrogenase E1 component: N015_16905.
* 3-Carboxy-1-hydroxypropyl-ThPP + Enzyme N6-(lipoyl)lysine <=> [Dihydrolipoyllysine-residue succinyltransferase] S-succinyldihydrolipoyllysine + Thiamin diphosphate (R03316, EC 1.2.4.2). Catalysed by 2-oxoglutarate dehydrogenase E1 component: N015_16905.
* [Dihydrolipoyllysine-residue succinyltransferase] S-glutaryldihydrolipoyllysine => Enzyme N6-(dihydrolipoyl)lysine + Glutaryl-CoA. Glutaryl-CoA + Enzyme N6-(dihydrolipoyl)lysine <=> CoA + [Dihydrolipoyllysine-residue succinyltransferase] S-glutaryldihydrolipoyllysine (R02571, EC 2.3.1.61). Catalysed by 2-oxoglutarate dehydrogenase E2 component (dihydrolipoamide succinyltransferase): odhB (N015_16900).
* [Dihydrolipoyllysine-residue succinyltransferase] S-succinyldihydrolipoyllysine => Succinyl-CoA + Enzyme N6-(dihydrolipoyl)lysine. Succinyl-CoA + Enzyme N6-(dihydrolipoyl)lysine <=> CoA + [Dihydrolipoyllysine-residue succinyltransferase] S-succinyldihydrolipoyllysine (R02570, EC 2.3.1.61). Catalysed by 2-oxoglutarate dehydrogenase E2 component (dihydrolipoamide succinyltransferase): odhB.

Name of this pathway: Lipoic acid metabolism - Pseudomonas asturiensis
KEGG pathway past00785
Class: Metabolism > Metabolism of cofactors and vitamins

[Modules complete in this genome]
* Glycine cleavage system (M00621)
* Pyruvate oxidation, pyruvate => acetyl-CoA (M00307)
* Lipoic acid biosynthesis, plants and bacteria, octanoyl-ACP => dihydrolipoyl-E2/H (M00881)
